Pathway: Insulin signaling pathway - Cariama cristata (Red-legged seriema)
KEGG pathway ccri04910
Organism: Cariama cristata (Red-legged seriema) (Eukaryotes > Animals > Birds > Cariamiformes)
Derived from the reference map by orthology, which does not show that the pathway is active here.
Class: Organismal Systems > Endocrine system

Insulin binding to its receptor results in the tyrosine phosphorylation of insulin receptor substrates (IRS) by the insulin receptor tyrosine kinase (INSR). This allows association of IRSs with the regulatory subunit of phosphoinositide 3-kinase (PI3K). PI3K activates 3-phosphoinositide-dependent protein kinase 1 (PDK1), which activates Akt, a serine kinase. Akt in turn deactivates glycogen synthase kinase 3 (GSK-3), leading to activation of glycogen synthase (GYS) and thus glycogen synthesis. Activation of Akt also results in the translocation of GLUT4 vesicles from their intracellular pool to the plasma membrane, where they allow uptake of glucose into the cell. Akt also leads to mTOR-mediated activation of protein synthesis by eIF4 and p70S6K. The translocation of GLUT4 protein is also elicited through the CAP/Cbl/TC10 pathway, once Cbl is phosphorylated by INSR. Other signal transduction proteins interact with IRS including GRB2. GRB2 is part of the cascade including SOS, RAS, RAF and MEK that leads to activation of mitogen-activated protein kinase (MAPK) and mitogenic responses in the form of gene transcription. SHC is another substrate of INSR. When tyrosine phosphorylated, SHC associates with GRB2 and can thus activate the RAS/MAPK pathway independently of IRS-1.

Interactions and regulation (reference wiring, genes placed by orthology):
* Key: -> activation, -| inhibition, => induced expression, =| repressed expression, --- binding, -+- dissociation, ..> indirect effect, -/- lost interaction, ... state change.
* SORBS1 --- FLOT2
* 104166620 [RAPGEF1]/104155290 [RAPGEF1] --- CBL/CBLB
* 104166620 [RAPGEF1]/104155290 [RAPGEF1] -> RHOQ
* CRK/CRKL -> RHOQ
* EXOC7 --- RHOQ
* SOCS1/SOCS2/SOCS4 -| INSR (dephosphorylation)
* INSR -> 104159591 [SH2B]; CBL/CBLB; SHC1/SHC3/SHC4; IRS1/IRS2 (phosphorylation)
* 104159591 [SH2B] -> CBL/CBLB (inhibition)
* IRS1/IRS2 -> GRB2; PIK3CD group (PIK3CD, PIK3CA, PIK3CB, PIK3R1, PIK3R3, PIK3R2)
* PIK3CD group -> PRKCZ/PRKCI; PDPK1; the complex of RPTOR + MTOR via Phosphatidylinositol-3,4,5-trisphosphate
* PDPK1 -> AKT2/AKT1/104168903 [AKT]; RPS6KB1 (phosphorylation)
* PDPK1 -> PRKCZ/PRKCI (phosphorylation)
* AKT2/AKT1/104168903 [AKT] -> PDE3B; the complex of RPTOR + MTOR (phosphorylation)
* AKT2/AKT1/104168903 [AKT] -| FOXO1; GSK3B; TSC2 (phosphorylation)
* AKT2/AKT1/104168903 [AKT] ..> PPP1CB group (PPP1CB, PPP1R3A, PPP1R3B, PPP1R3C, 104158660 [PPP1C], 104156675 [PPP1R3], 104166774 [PPP1R3])
* GSK3B -| GYS2 (phosphorylation)
* GYS2 -> Starch
* FOXO1 -+- PPARGC1A
* FOXO1 => G6PC2; FBP1/FBP2; PCK1/104168588 [pckA]
* PPP1CB group -| PHKG1 group (PHKG1, CALML4, CALM1, PHKA2, PHKA1, 104166475 [CALM], 104160048 [CALM], 104156881 [CALM], 104158414 [PHKA_B]) (dephosphorylation)
* PPP1CB group -> GYS2 (dephosphorylation)
* PHKG1 group -> PYGB/104167046 [PYG] (phosphorylation)
* PYGB/104167046 [PYG] -| Starch
* PDE3B -| 3',5'-Cyclic AMP
* 3',5'-Cyclic AMP -> PRKAR1B group (PRKAR1B, PRKAR2A, PRKAR2B, 104167339 [PKA], 104156167 [PRKAR])
* the complex of RPTOR + MTOR -> RPS6KB1 (phosphorylation)
* the complex of RPTOR + MTOR -| 104157098 [EIF4EBP1] (phosphorylation)
* 104157098 [EIF4EBP1] -| EIF4E2/EIF4E/104163585 [EIF4E]
* RPS6KB1 -> RPS6
* GRB2 -> SOS2/SOS1
* SOS2/SOS1 -> HRAS/KRAS/NRAS
* HRAS/KRAS/NRAS -> BRAF/RAF1
* BRAF/RAF1 -> MAP2K2/104158875 [MAP2K1] (phosphorylation)
* MAP2K2/104158875 [MAP2K1] -> MAPK1 (phosphorylation)
* MAPK1 -> 104154565 [MKNK] (phosphorylation)
* 104154565 [MKNK] -> EIF4E2/EIF4E/104163585 [EIF4E] (phosphorylation)
* SHC1/SHC3/SHC4 -> GRB2
* PTPN1 -| INSR; IRS1/IRS2 (dephosphorylation)
* PRKAA1 group (PRKAA1, PRKAA2, PRKAB2, PRKAB1, PRKAG2) -| ACACB/104169304 [ACACA] (phosphorylation)
* INS -> INSR
* MAPK8/MAPK9/104165937 [JNK] -| IRS1/IRS2 (phosphorylation)
* IKBKB -| IRS1/IRS2 (phosphorylation)
* PTPRF -| INSR; IRS1/IRS2 (dephosphorylation)
* PTPRF ..> SHC1/SHC3/SHC4
* the complex of TSC2 + TSC1 -| RHEB
* RHEB -> the complex of RPTOR + MTOR

Genes:
* INS (104163519): insulin [K04526]
* INSR (104160448): insulin receptor [K04527; EC 2.7.10.1]
* IRS1 (104164059): LOW QUALITY PROTEIN: insulin receptor substrate 1 [K16172]
* IRS2 (104157181): insulin receptor substrate 2 [K07187]
* PIK3R1 (104169467): phosphatidylinositol 3-kinase regulatory subunit alpha isoform X1 [K02649]
* PIK3R3 (104158448): phosphatidylinositol 3-kinase regulatory subunit gamma [K02649]
* PIK3R2 (104160278): LOW QUALITY PROTEIN: phosphatidylinositol 3-kinase regulatory subunit beta [K02649]
* PIK3CD (104155370): LOW QUALITY PROTEIN: phosphatidylinositol 4,5-bisphosphate 3-kinase catalytic subunit delta isoform [K00922; EC 2.7.1.153]
* PIK3CA (104169388): phosphatidylinositol 4,5-bisphosphate 3-kinase catalytic subunit alpha isoform [K00922; EC 2.7.1.153]
* PIK3CB (104160022): phosphatidylinositol 4,5-bisphosphate 3-kinase catalytic subunit beta isoform [K00922; EC 2.7.1.153]
* PDPK1 (104161988): 3-phosphoinositide-dependent protein kinase 1 [K06276; EC 2.7.11.1]
* 104168903: RAC-gamma serine/threonine-protein kinase [K04456; EC 2.7.11.1]
* AKT2 (104165413): RAC-beta serine/threonine-protein kinase [K04456; EC 2.7.11.1]
* AKT1 (104163168): RAC-alpha serine/threonine-protein kinase [K04456; EC 2.7.11.1]
* GSK3B (104168294): glycogen synthase kinase-3 beta [K03083; EC 2.7.11.26]
* GYS2 (104166658): glycogen [starch] synthase, liver [K00693; EC 2.4.1.11]
* 104158660: LOW QUALITY PROTEIN: serine/threonine-protein phosphatase PP1-gamma catalytic subunit-like [K06269; EC 3.1.3.16]
* PPP1CB (104164474): serine/threonine-protein phosphatase PP1-beta catalytic subunit [K06269; EC 3.1.3.16]
* 104156675: protein phosphatase 1 regulatory subunit 3D-like [K07189]
* PPP1R3A (104158603): protein phosphatase 1 regulatory subunit 3A [K07189]
* PPP1R3B (104158752): protein phosphatase 1 regulatory subunit 3B [K07189]
* 104166774: protein phosphatase 1 regulatory subunit 3C-B-like [K07189]
* PPP1R3C (104159620): protein phosphatase 1 regulatory subunit 3C [K07189]
* PHKG1 (104166197): phosphorylase b kinase gamma catalytic chain, skeletal muscle/heart isoform isoform X1 [K00871; EC 2.7.11.19]
* 104158414: LOW QUALITY PROTEIN: phosphorylase b kinase regulatory subunit beta-like [K07190]
* PHKA2 (104154584): phosphorylase b kinase regulatory subunit alpha, liver isoform [K07190]
* PHKA1 (104167546): phosphorylase b kinase regulatory subunit alpha, skeletal muscle isoform [K07190]
* CALML4 (104157977): calmodulin-like protein 4 [K02183]
* CALM1 (104162712): LOW QUALITY PROTEIN: calmodulin [K02183]
* 104166475: calmodulin, striated muscle [K02183]
* 104160048: calmodulin-like [K02183]
* 104156881: calmodulin-like [K02183]
* PYGB (104162564): glycogen phosphorylase, brain form [K00688; EC 2.4.1.1]
* 104167046: glycogen phosphorylase, liver form [K00688; EC 2.4.1.1]
* PDE3B (104159956): cGMP-inhibited 3',5'-cyclic phosphodiesterase B [K13296; EC 3.1.4.17]
* 104167339: cAMP-dependent protein kinase catalytic subunit beta isoform X1 [K04345; EC 2.7.11.11]
* PRKAR1B (104155480): cAMP-dependent protein kinase type I-beta regulatory subunit [K04739]
* 104156167: cAMP-dependent protein kinase type I-alpha regulatory subunit-like [K04739]
* PRKAR2A (104163292): cAMP-dependent protein kinase type II-alpha regulatory subunit [K04739]
* PRKAR2B (104155508): cAMP-dependent protein kinase type II-beta regulatory subunit [K04739]
* PRKCZ (104168954): protein kinase C zeta type isoform X1 [K18952; EC 2.7.11.13]
* PRKCI (104160600): protein kinase C iota type [K06069; EC 2.7.11.13]
* FLOT2 (104159734): flotillin-2 isoform X1 [K07192]
* 104159591: LOW QUALITY PROTEIN: SH2B adapter protein 2-like [K07193]
* SORBS1 (104168232): sorbin and SH3 domain-containing protein 1 [K06086]
* CBL (104166982): LOW QUALITY PROTEIN: E3 ubiquitin-protein ligase CBL [K04707; EC 2.3.2.27]
* CBLB (104157926): LOW QUALITY PROTEIN: E3 ubiquitin-protein ligase CBL-B [K22517; EC 2.3.2.27]
* CRK (104158876): adapter molecule crk [K04438]
* CRKL (104163755): crk-like protein [K04438]
* 104166620: rap guanine nucleotide exchange factor 1-like [K06277]
* 104155290: rap guanine nucleotide exchange factor 1-like [K06277]
* RHOQ (104166745): rho-related GTP-binding protein RhoQ [K07194]
* EXOC7 (104166200): exocyst complex component 7 isoform X1 [K07195]
* 104169304: LOW QUALITY PROTEIN: acetyl-CoA carboxylase-like [K11262; EC 6.4.1.2, 6.3.4.14, 2.1.3.15]
* ACACB (104164563): LOW QUALITY PROTEIN: acetyl-CoA carboxylase 2 [K01946; EC 6.4.1.2, 6.3.4.14, 2.1.3.15]
* FASN (104159587): fatty acid synthase [K00665; EC 2.3.1.85]
* HK1 (104169031): hexokinase-1 [K00844; EC 2.7.1.1]
* 104169489: LOW QUALITY PROTEIN: hexokinase-3-like [K00844; EC 2.7.1.1]
* HKDC1 (104158540): putative hexokinase HKDC1 [K00844; EC 2.7.1.1]
* HK2 (104167699): hexokinase-2 [K00844; EC 2.7.1.1]
* GCK (104166344): glucokinase [K12407; EC 2.7.1.2]
* PRKAA1 (104161253): 5'-AMP-activated protein kinase catalytic subunit alpha-1 [K07198; EC 2.7.11.31]
* PRKAA2 (104162070): 5'-AMP-activated protein kinase catalytic subunit alpha-2 [K07198; EC 2.7.11.31]
* PRKAB2 (104168985): 5'-AMP-activated protein kinase subunit beta-2 isoform X1 [K07199]
* PRKAB1 (104156998): LOW QUALITY PROTEIN: 5'-AMP-activated protein kinase subunit beta-1 [K07199]
* PRKAG2 (104167286): 5'-AMP-activated protein kinase subunit gamma-2 [K07200]
* FOXO1 (104167266): forkhead box protein O1 [K07201]
* PPARGC1A (104167572): peroxisome proliferator-activated receptor gamma coactivator 1-alpha [K07202]
* G6PC2 (104166331): glucose-6-phosphatase 2 [K01084; EC 3.1.3.9]
* FBP1 (104155576): fructose-1,6-bisphosphatase 1 [K03841; EC 3.1.3.11]
* FBP2 (104156088): fructose-1,6-bisphosphatase isozyme 2 [K03841; EC 3.1.3.11]
* 104168588: LOW QUALITY PROTEIN: phosphoenolpyruvate carboxykinase [GTP], mitochondrial-like [K01596; EC 4.1.1.32]
* PCK1 (104167522): phosphoenolpyruvate carboxykinase, cytosolic [GTP] [K01596; EC 4.1.1.32]
* MTOR (104163472): LOW QUALITY PROTEIN: serine/threonine-protein kinase mTOR [K07203; EC 2.7.11.1]
* RPTOR (104168339): LOW QUALITY PROTEIN: regulatory-associated protein of mTOR [K07204]
* RPS6KB1 (104155331): ribosomal protein S6 kinase beta-1 isoform X1 [K04688; EC 2.7.11.1]
* RPS6 (104161425): 40S ribosomal protein S6 [K02991]
* 104157098: eukaryotic translation initiation factor 4E-binding protein 1-like [K07205]
* EIF4E2 (104161889): eukaryotic translation initiation factor 4E type 2 [K03259]
* EIF4E (104156405): eukaryotic translation initiation factor 4E [K03259]
* 104163585: eukaryotic translation initiation factor 4E-like [K03259]
* TSC1 (104165372): LOW QUALITY PROTEIN: hamartin [K07206]
* TSC2 (104161623): tuberin [K07207]
* RHEB (104162225): GTP-binding protein Rheb [K07208]
* SHC1 (104169019): LOW QUALITY PROTEIN: SHC-transforming protein 1 [K06279]
* SHC3 (104158850): SHC-transforming protein 3 [K17448]
* SHC4 (104161587): LOW QUALITY PROTEIN: SHC-transforming protein 4 [K17449]
* GRB2 (104163675): growth factor receptor-bound protein 2 [K04364]
* SOS2 (104169016): son of sevenless homolog 2 [K03099]
* SOS1 (104161965): son of sevenless homolog 1 [K03099]
* HRAS (104158389): GTPase HRas [K02833]
* KRAS (104156747): GTPase KRas isoform X1 [K07827]
* NRAS (104156287): GTPase NRas [K07828]
* BRAF (104168469): serine/threonine-protein kinase B-raf isoform X1 [K04365; EC 2.7.11.1]
* RAF1 (104158886): RAF proto-oncogene serine/threonine-protein kinase isoform X1 [K04366; EC 2.7.11.1]
* 104158875: dual specificity mitogen-activated protein kinase kinase 1 [K04368; EC 2.7.12.2]
* MAP2K2 (104154633): dual specificity mitogen-activated protein kinase kinase 2 [K04369; EC 2.7.12.2]
* MAPK1 (104162895): mitogen-activated protein kinase 1 [K04371; EC 2.7.11.24]
* 104154565: MAP kinase-interacting serine/threonine-protein kinase 1 [K04372; EC 2.7.11.1]
* SOCS1 (104160488): suppressor of cytokine signaling 1 [K04694]
* SOCS2 (104157168): LOW QUALITY PROTEIN: suppressor of cytokine signaling 2 [K04695]
* SOCS4 (104167126): suppressor of cytokine signaling 4 [K04697]
* PTPN1 (104159301): tyrosine-protein phosphatase non-receptor type 1 [K05696; EC 3.1.3.48]
* PTPRF (104161754): receptor-type tyrosine-protein phosphatase F [K05695; EC 3.1.3.48]
* MAPK8 (104168638): mitogen-activated protein kinase 8 isoform X1 [K04440; EC 2.7.11.24]
* 104165937: mitogen-activated protein kinase 10 isoform X1 [K04440; EC 2.7.11.24]
* MAPK9 (104164462): mitogen-activated protein kinase 9 isoform X1 [K04440; EC 2.7.11.24]
* IKBKB (104155069): inhibitor of nuclear factor kappa-B kinase subunit beta [K07209; EC 2.7.11.10]

Compounds on the reference map, across all species:
D-Glucose; Starch; 3',5'-Cyclic AMP; Phosphatidylinositol-3,4,5-trisphosphate

Related pathways:
* Glycolysis / Gluconeogenesis; Fatty acid biosynthesis; Starch and sucrose metabolism; MAPK signaling pathway; Phosphatidylinositol signaling system; Apoptosis
